Pentose phosphate pathway in Opitutus terrae PB90 1
Subsystem of EMBL GEMs Opitutus terrae PB90 1, a genome-scale metabolic model of Opitutus terrae PB90 1. It holds 10 reactions and 11 genes.
The model file names no subsystems; reactions are grouped by the subsystem or pathway that their identifiers have in BiGG, VMH, KEGG or MetaCyc, so a group may be only a fragment of its pathway.

1. 2-dehydro-3-deoxy-phosphogluconate aldolase, EC 4.1.2.55
   2-Dehydro-3-deoxy-D-gluconate 6-phosphate → Glyceraldehyde 3-phosphate + Pyruvate  (cytosol)
   Genes: WP_012377063.1

2. Transaldolase, EC 2.2.1.2
   Glyceraldehyde 3-phosphate + Sedoheptulose 7-phosphate ⇌ D-Erythrose 4-phosphate + D-Fructose 6-phosphate  (cytosol)
   Genes: WP_012373527.1 or WP_012376783.1

3. Transketolase, EC 2.2.1.1
   D-Erythrose 4-phosphate + D-Xylulose 5-phosphate ⇌ D-Fructose 6-phosphate + Glyceraldehyde 3-phosphate  (cytosol)
   Genes: WP_012376609.1

4. Transketolase, EC 2.2.1.1
   Alpha-D-Ribose 5-phosphate + D-Xylulose 5-phosphate ⇌ Glyceraldehyde 3-phosphate + Sedoheptulose 7-phosphate  (cytosol)
   Genes: WP_012376609.1

5. Beta-D-Glucose-6-phosphate NADP+ 1-oxoreductase, EC 1.1.1.49
   NADP+ + Beta D glucose 6 phosphate → 6-phospho-D-glucono-1,5-lactone + H+ + NADPH  (cytosol)
   Genes: WP_012376711.1

6. Glucose 6-phosphate dehydrogenase, EC 1.1.1.49
   D-Glucose 6-phosphate + NADP+ ⇌ 6-phospho-D-glucono-1,5-lactone + H+ + NADPH  (cytosol)
   Genes: WP_012376711.1

7. 6-phosphogluconolactonase, EC 3.1.1.31
   6-phospho-D-glucono-1,5-lactone + H2O → 6-Phospho-D-gluconate + H+  (cytosol)
   Genes: WP_012376911.1 or WP_083767857.1

8. Phosphogluconate dehydrogenase, EC 1.1.1.44
   6-Phospho-D-gluconate + NADP+ → CO2 + NADPH + D-Ribulose 5-phosphate  (cytosol)
   Genes: WP_012373585.1

9. Ribulose 5-phosphate 3-epimerase, EC 5.1.3.1
   D-Ribulose 5-phosphate ⇌ D-Xylulose 5-phosphate  (cytosol)
   Genes: WP_012376411.1 or WP_012377233.1

10. Ribose-5-phosphate isomerase, EC 5.3.1.6
   Alpha-D-Ribose 5-phosphate ⇌ D-Ribulose 5-phosphate  (cytosol)
   Genes: WP_012376999.1

Genes: WP_012377063.1, WP_012376711.1, WP_012373585.1, WP_012376911.1, WP_083767857.1, WP_012376411.1, WP_012377233.1, WP_012376999.1, WP_012373527.1, WP_012376783.1, WP_012376609.1